Heme O biosynthesis in Luteococcus japonicus LSP_Lj1

Class: Porphyrin-containing compound metabolism. Proteins placed by automatic annotation (unreviewed entries).

Sub-pathway: heme O from protoheme
Step 1 of 1: heme o synthase (EC 2.5.1.141). Genes: ctaB (FM114_15680, A0A1R4KLD7)
  heme b + (2E,6E)-farnesyl diphosphate + H2O = Fe(II)-heme o + diphosphate [RHEA:28070]
